Organism: Rattus norvegicus (translated from human by orthology)
Evidence: text mining, prediction, high-throughput screens or automatic expansion of pathway diagrams; not curated as such by hand

Text-mined or predicted regulation:
- Transcription factors without a cited paper, each regulates transcription of [this gene product]: Esr2, Rfx1 [ReMap, DoRothEA confidence D]

Target: Nim1k
Identifier: D4A9H8